1-deoxy-D-xylulose 5-phosphate biosynthesis in Paenibacillus graminis

Class: Metabolic intermediate biosynthesis. Proteins placed by automatic annotation (unreviewed entries).

Sub-pathway: 1-deoxy-D-xylulose 5-phosphate from D-glyceraldehyde 3-phosphate and pyruvate
Step 1 of 1: 1-deoxy-D-xylulose-5-phosphate synthase (EC 2.2.1.7). Genes: dxs (PGRAT_21740, A0A089MC87)
  D-glyceraldehyde 3-phosphate + pyruvate + H(+) = 1-deoxy-D-xylulose 5-phosphate + CO2 [RHEA:12605]
